Polysaccharide Lyase family PL1_5

CAZy family.
Mechanism: b-elimination
3D Structure Status: parallel β-helix

Activities (name, then the residues and bonds around the reacting bond, then the reactant):
EC 4.2.2.2: pectate lyase aDGalpA 1,4 aDGalpA 1,4 aDGalpA 1,4 aDGalpA
EC 4.2.2.10: pectin lyase aDGalpA_6OMe 1,4 aDGalpA_6OMe 1,4 aDGalpA_6OMe 1,4 aDGalpA_6OMe
Characterized enzymes:
bimodular/bifunctional pectin and pectate lyase (PL1B+PL9; Cthe_2179, EC 4.2.2.2, 4.2.2.10 - Acetivibrio thermocellus ATCC 27405; GenBank ABN53381.1; UniProt A3DHF2
pectate lyase (PelA), EC 4.2.2.2 - Bacillus licheniformis 14A; GenBank CAD56882.1; UniProt Q8GCB2
pectate lyase (Pel), EC 4.2.2.2 - Bacillus licheniformis RN1; GenBank BAG12908.1; UniProt B1B6T1, Q8GCB2
pectate lyase (Pel-22), EC 4.2.2.2 - Bacillus pumilus BS22; GenBank ADK23889.1; UniProt D8X181
pectate lyase (PelB), EC 4.2.2.2 - Bacillus pumilus DKS1; GenBank ACD11362.1; UniProt B2ZFM0
pectate lyase (Pel-103), EC 4.2.2.2 - Bacillus sp. KSM-P103; GenBank BAA76885.1; UniProt Q9WX56
pectate lyase (partial), EC 4.2.2.2 - Bacillus sp. KSM-P7; GenBank BAA76884.1; UniProt Q9XE02
pectate lyase (PelA; Bsp165PelA), EC 4.2.2.2 - Bacillus sp. N16-5; GenBank ACY38198.1; UniProt D0VP31; PDB 3VMV, 3VMW
pectate lyase (Pel-4B), EC 4.2.2.2 - Bacillus sp. P-4-N; GenBank BAA96478.1; UniProt Q9NDN1
pectate lyase B (PelB), EC 4.2.2.2 - Pseudoalteromonas haloplanktis ANT/505; GenBank AAF86343.1; UniProt Q9KGY6
pectate lyase A (PelA), EC 4.2.2.2 - Pseudoalteromonas haloplanktis ANT/505; GenBank AAF86344.2; UniProt Q9KGY5
pectate lyase (PelA; BacPelA), EC 4.2.2.2 - Shouchella clausii S10; GenBank ALK03050.1; UniProt A0A0P0J4R7; PDB 7XKS
pectate lyase (SCO2821; SCBAC17F8.12c), EC 4.2.2.2 - Streptomyces coelicolor A3(2); GenBank CAC44284.1; UniProt Q93J76